Phytocassane biosynthesis

Organism: Panicum hallii var. hallii ("HAL2")
Source: Plant Reactome R-PHH-1119583; GO: diterpene phytoalexin biosynthetic process (GO:0051502)

Inferred computationally, by protein orthology, from the curated rice pathway; names of forms and residue numbers follow that pathway's proteins.

Parent pathway: Secondary metabolism

Steps:

Step 1. ent-copalyl diphosphate->ent-cassa-12,15-diene+diphosphate
Reaction: ent-copalyl diphosphate → ent-cassa-12,15-diene + PPi
Location: cytosol
Enzyme or catalyst: GQ55_7G279600, ent-cassa-12,15-diene synthase activity (EC 4.2.3.28)
Where:
  ent-copalyl diphosphate = 5beta,9alpha,10alpha-labda-8(20),13-dien-15-yl diphosphate

Participating genes (1): GQ55_7G279600